AGORA2 Enterococcus faecalis ERR1203931: ROS detoxification
Organism: Enterococcus faecalis ERR1203931
3 reactions and 3 genes.

reaction | equation | compartment | EC | gene rule | PMID
Superoxide Dismutase | 2 H+ + 2 superoxide → Hydrogen peroxide + O2 | cytosol | 1.15.1.1 | ERR1203931.contigs.RAST.CDS.2707 | -
hydrogen peroxide reductase (thioredoxin) | Hydrogen peroxide + Reduced thioredoxin → 2 H2O + Oxidized thioredoxin | cytosol | 1.11.1.7 | ERR1203931.contigs.RAST.CDS.3096 | -
Hydrogen-Peroxide:Hydrogen-Peroxide Oxidoreductase Ec:1.11.1.6 | 2 Hydrogen peroxide → 2 H2O + O2 | cytosol | 1.11.1.6 | ERR1203931.contigs.RAST.CDS.2978 | -

Genes: ERR1203931.contigs.RAST.CDS.2707, ERR1203931.contigs.RAST.CDS.3096, ERR1203931.contigs.RAST.CDS.2978